MapMan bin: RNA biosynthesis > transcriptional regulation > transcription factor (CAMTA)
Species: Sequoiadendron giganteum
Database: MapMan bin assignment (PLAZA 5.0)
Identifier: 15.5.26
Parent bin: RNA biosynthesis > transcriptional regulation

Genes assigned to this bin (5):
SEGI_24477, SEGI_31550, SEGI_25746, SEGI_32139, SEGI_38891
